Formaldehyde degradation in Friedmanniomyces simplex

Class: One-carbon metabolism. Proteins placed by automatic annotation (unreviewed entries).

Sub-pathway: formate from formaldehyde (glutathione route)
Step 1 of 3: S-(hydroxymethyl)glutathione synthase (EC 4.4.1.22). Genes: B0A55_00933 (A0A4V5NIG8)
  S-(hydroxymethyl)glutathione = glutathione + formaldehyde [RHEA:22488]
